# Tln2
Organism: Mus musculus (translated from human by orthology)
Evidence: text mining, prediction, high-throughput screens or automatic expansion of pathway diagrams; not curated as such by hand
Identifier: E9PUM4

Text-mined or predicted regulation:
Phosphorylation at Thr1843 by Mapk14 [KEA; PMID 17570479]